L-leucine biosynthesis in Glacieibacterium frigidum

Class: Amino-acid biosynthesis. Proteins placed by automatic annotation (unreviewed entries).

Sub-pathway: L-leucine from 3-methyl-2-oxobutanoate
Step 1 of 4: 2-isopropylmalate synthase (EC 2.3.3.13). Genes: leuA (FMM06_05240, A0A552UH61)
  3-methyl-2-oxobutanoate + acetyl-CoA + H2O = (2S)-2-isopropylmalate + CoA + H(+) [RHEA:21524]
Step 2 of 4: 3-isopropylmalate dehydratase (EC 4.2.1.33). Genes: leuD (FMM06_04460, A0A552UGQ9), leuC (FMM06_04455, A0A552UGS4), leuC (FMM06_05165, A0A552UH45), leuD (FMM06_05170, A0A552UH48), leuD (FMM06_06050, A0A552UHK2)
  (2R,3S)-3-isopropylmalate = (2S)-2-isopropylmalate [RHEA:32287]
Step 3 of 4: 3-isopropylmalate dehydrogenase (EC 1.1.1.85). Genes: leuB (FMM06_04475, A0A552UGT7)
  (2R,3S)-3-isopropylmalate + NAD(+) = 4-methyl-2-oxopentanoate + CO2 + NADH [RHEA:32271]
Step 4 of 4: branched-chain-amino-acid transaminase (EC 2.6.1.42). Genes: ilvE (FMM06_10565, A0A552U7L3)
  L-isoleucine + 2-oxoglutarate = (S)-3-methyl-2-oxopentanoate + L-glutamate [RHEA:24801]
  L-leucine + 2-oxoglutarate = 4-methyl-2-oxopentanoate + L-glutamate [RHEA:18321]
  L-valine + 2-oxoglutarate = 3-methyl-2-oxobutanoate + L-glutamate [RHEA:24813]
